GMP biosynthesis in Aspergillus pseudotamarii

Class: Purine metabolism. Proteins placed by automatic annotation (unreviewed entries).

Sub-pathway: GMP from XMP (L-Gln route)
Step 1 of 1: GMP synthase (glutamine-hydrolyzing) (EC 6.3.5.2). Genes: BDV38DRAFT_241026 (A0A5N6T1J5)
  XMP + L-glutamine + ATP + H2O = GMP + L-glutamate + AMP + diphosphate + 2 H(+) [RHEA:11680]
